Cobalamine/B12 biosynthesis in Devriesea agamarum IMP2

Genome GCF_900070355.1 (Actinomycetota); 3 of 24 orthologous groups present.

- CysG, Uroporphyrinogen-III C-methyltransferase (COG0007; EC 2.1.1.107): BN1724_RS00605 (WP_172797051.1, 447 aa)
- CobT2, Cobalamin biosynthesis cobaltochelatase CobT subunit (COG4547; EC 6.6.1.2): BN1724_RS06300 (WP_172797090.1, 904 aa)
- SirB, Sirohydrochlorin ferrochelatase (COG2138; EC 4.99.1.3): BN1724_RS00615 (WP_172797052.1, 242 aa)
Not found in this genome: CobF (COG2243), CobJ (COG1010), CobM (COG2875), CobK (COG2099), CobL (COG2241), CobL (COG2242), CobH (COG2082), CobB (COG1797), CobN (COG1429), BtuR (COG2109), PduO (COG2096), CobQ (COG1492), CbiB (COG1270), CobY (COG2266), CobU (COG2087), CobS (COG0368), CbiK (COG4822), CbiG (COG2073), CbiD (COG1903), CobT (COG2038), CbiZ (COG1865)
